MapMan bin: Carbohydrate metabolism > nucleotide sugar biosynthesis > UDP-D-galacturonic acid biosynthesis > UDP-D-glucuronic acid 4-epimerase
Species: Populus trichocarpa
Database: MapMan bin assignment (PLAZA 5.0)
Identifier: 3.13.4.1
Parent bin: Carbohydrate metabolism > nucleotide sugar biosynthesis > UDP-D-galacturonic acid biosynthesis

Genes assigned to this bin (8):
LOC18107096 LOC7453966 LOC7461623 LOC7465535 LOC7482182 LOC7485273 LOC7488896 LOC7495839
